MapMan bin: Carbohydrate metabolism > starch metabolism > biosynthesis > starch branching enzyme
Species: Cucumis sativus
Database: MapMan bin assignment (MapMan store resource 536)
Identifier: 3.2.2.5
Parent bin: Carbohydrate metabolism > starch metabolism > biosynthesis

Genes assigned to this bin (3):
- csav3_3g036980
- csav3_6g031530
- csav3_7g021990
